Organism: Mycetocola tolaasinivorans. Proteins placed by automatic annotation (unreviewed entries).

Member: pyridoxal 5'-phosphate synthase (glutamine hydrolyzing) (EC 4.3.3.6). Genes: pdxS (D9V32_15435, A0A3L6ZXS3)
  aldehydo-D-ribose 5-phosphate + D-glyceraldehyde 3-phosphate + L-glutamine = pyridoxal 5'-phosphate + L-glutamate + phosphate + 3 H2O + H(+) [RHEA:31507]
Member: pyridoxal 5'-phosphate synthase (glutamine hydrolyzing) (EC 4.3.3.6); glutaminase (EC 3.5.1.2). Genes: pdxT (D9V32_15430, A0A3L6ZX01)
  aldehydo-D-ribose 5-phosphate + D-glyceraldehyde 3-phosphate + L-glutamine = pyridoxal 5'-phosphate + L-glutamate + phosphate + 3 H2O + H(+) [RHEA:31507]
  L-glutamine + H2O = L-glutamate + NH4(+) [RHEA:15889]

Pathway: pyridoxal 5'-phosphate biosynthesis (cofactor biosynthesis) in Mycetocola tolaasinivorans.
